One subsystem of AGORA2 Rikenella microfusus DSM 15922, a genome-scale metabolic model of Rikenella microfusus DSM 15922, version 2.01: 9 reactions and 8 genes.

1. D-Fructose 1-Phosphate D-Glyceraldehyde-3-Phosphate-Lyase, EC 4.1.2.13
   D-Fructose 1-phosphate <=> Dihydroxyacetone phosphate + D-Glyceraldehyde  (cytosol)
   Genes: fbaA [RIKMI_RS0100450]

2. Hexokinase (D-Mannose:ATP), EC 2.7.1.1, 2.7.1.7
   ATP + D-Mannose => ADP + H+ + D-Mannose 6-phosphate  (cytosol)

3. Mannose-6-Phosphate Isomerase, EC 5.3.1.8
   D-Mannose 6-phosphate <=> D-Fructose 6-phosphate  (cytosol)
   Genes: RIKMI_RS0108675

4. Phosphomannomutase, EC 5.4.2.8
   D-Mannose 1-phosphate <=> D-Mannose 6-phosphate  (cytosol)
   Genes: glmM [RIKMI_RS0110155]

5. Hexokinase (D-Fructose:ATP), EC 2.7.1.1, 2.7.1.4
   ATP + D-Fructose => ADP + D-Fructose 6-phosphate + H+  (cytosol)
   Genes: RIKMI_RS0111285

6. Mannose-1-Phosphate Guanylyltransferase (GDP), EC 2.7.7.22
   GDP + H+ + D-Mannose 1-phosphate => GDP-alpha-D-mannose(2-) + phosphate  (cytosol)
   Genes: RIKMI_RS0104645

7. GDP-D-Mannose Dehydratase, EC 4.2.1.47
   GDP-alpha-D-mannose(2-) => GDP-4-dehydro-6-deoxy-alpha-D-mannose(2-) + H2O  (cytosol)
   Genes: gmd [RIKMI_RS0106530]

8. GDP-L-Fucose Synthase, EC 1.1.1.271
   GDP-4-dehydro-6-deoxy-alpha-D-mannose(2-) + H+ + NADPH => GDP-L-fucose(2-) + NADP+  (cytosol)
   Genes: RIKMI_RS0106145

9. Alpha-galactosidase (EC 3.2.1.22)
   H2O + mannotriose (beta-1,4) <=> D-Galactose + Melibiose  (cytosol)
   Genes: RIKMI_RS0100620

Genes: fbaA, RIKMI_RS0106145, gmd, RIKMI_RS0111285, RIKMI_RS0104645, RIKMI_RS0108675, RIKMI_RS0100620, glmM

Subsystem: Fructose and mannose metabolism